Organism: Spirodela polyrhiza
Source: MapMan bin assignment (PLAZA 5.0)

Genes assigned to this bin (1):
- Spipo1G0075100

MapMan bin: Phytohormone action > jasmonic acid > biosynthesis > OPC-8:CoA synthetase (ACS)
Identifier: 11.7.1.7
Parent bin: Phytohormone action > jasmonic acid > biosynthesis
